# Thhalv10008426m.g targets

Organism: Eutrema salsugineum
Source: PlantRegMap
Method: promoter motif matches that lie in conserved elements or pass the FunTFBS conservation filter

Targets with a functional binding site (FunTFBS) (34):
Thhalv10000261m.g, Thhalv10000952m.g, Thhalv10001548m.g, Thhalv10004400m.g, Thhalv10004401m.g, Thhalv10004687m.g, Thhalv10007994m.g, Thhalv10008315m.g, Thhalv10009459m.g, Thhalv10009770m.g, Thhalv10010380m.g, Thhalv10011574m.g, Thhalv10014732m.g, Thhalv10014972m.g, Thhalv10015004m.g, Thhalv10015521m.g, Thhalv10015645m.g, Thhalv10015700m.g, Thhalv10016090m.g, Thhalv10016587m.g, Thhalv10017892m.g, Thhalv10019222m.g, Thhalv10020187m.g, Thhalv10020216m.g, Thhalv10020246m.g,
Thhalv10020833m.g, Thhalv10021063m.g, Thhalv10021759m.g, Thhalv10023019m.g, Thhalv10024289m.g, Thhalv10025005m.g, Thhalv10025045m.g, Thhalv10025817m.g, Thhalv10027910m.g

Targets with a motif in a conserved element (255):
Thhalv10000130m.g, Thhalv10000180m.g, Thhalv10000186m.g, Thhalv10000215m.g, Thhalv10000263m.g, Thhalv10000812m.g, Thhalv10000967m.g, Thhalv10000979m.g, Thhalv10001017m.g, Thhalv10001033m.g, Thhalv10001189m.g, Thhalv10001389m.g, Thhalv10001420m.g, Thhalv10001760m.g, Thhalv10001765m.g, Thhalv10001791m.g, Thhalv10001804m.g, Thhalv10001872m.g, Thhalv10001951m.g, Thhalv10002341m.g, Thhalv10002708m.g, Thhalv10002980m.g, Thhalv10003227m.g, Thhalv10003741m.g, Thhalv10003747m.g,
Thhalv10003835m.g, Thhalv10004359m.g, Thhalv10004547m.g, Thhalv10004549m.g, Thhalv10004575m.g, Thhalv10004764m.g, Thhalv10004767m.g, Thhalv10004932m.g, Thhalv10004990m.g, Thhalv10004991m.g, Thhalv10005005m.g, Thhalv10005007m.g, Thhalv10005068m.g, Thhalv10005142m.g, Thhalv10005162m.g, Thhalv10005349m.g, Thhalv10005374m.g, Thhalv10005380m.g, Thhalv10005423m.g, Thhalv10005773m.g, Thhalv10005794m.g, Thhalv10005854m.g, Thhalv10006010m.g, Thhalv10006023m.g, Thhalv10006114m.g,
Thhalv10006224m.g, Thhalv10006330m.g, Thhalv10006504m.g, Thhalv10006890m.g, Thhalv10006960m.g, Thhalv10007145m.g, Thhalv10007444m.g, Thhalv10007543m.g, Thhalv10007612m.g, Thhalv10007633m.g, Thhalv10007760m.g, Thhalv10007839m.g, Thhalv10007891m.g, Thhalv10008092m.g, Thhalv10008453m.g, Thhalv10008489m.g, Thhalv10008504m.g, Thhalv10008513m.g, Thhalv10008588m.g, Thhalv10008612m.g, Thhalv10008747m.g, Thhalv10008844m.g, Thhalv10008963m.g, Thhalv10009266m.g, Thhalv10009334m.g,
Thhalv10009429m.g, Thhalv10009542m.g, Thhalv10009824m.g, Thhalv10009828m.g, Thhalv10009995m.g, Thhalv10010132m.g, Thhalv10010153m.g, Thhalv10010564m.g, Thhalv10010656m.g, Thhalv10010679m.g, Thhalv10010874m.g, Thhalv10010982m.g, Thhalv10011071m.g, Thhalv10011292m.g, Thhalv10011486m.g, Thhalv10012088m.g, Thhalv10012178m.g, Thhalv10012255m.g, Thhalv10012649m.g, Thhalv10012682m.g, Thhalv10012740m.g, Thhalv10012786m.g, Thhalv10012807m.g, Thhalv10012852m.g, Thhalv10012925m.g,
Thhalv10013006m.g, Thhalv10013011m.g, Thhalv10013105m.g, Thhalv10013133m.g, Thhalv10013285m.g, Thhalv10013396m.g, Thhalv10013478m.g, Thhalv10013574m.g, Thhalv10013595m.g, Thhalv10013827m.g, Thhalv10013837m.g, Thhalv10013852m.g, Thhalv10013981m.g, Thhalv10014022m.g, Thhalv10014095m.g, Thhalv10014118m.g, Thhalv10014242m.g, Thhalv10014256m.g, Thhalv10014435m.g, Thhalv10014548m.g, Thhalv10014592m.g, Thhalv10014696m.g, Thhalv10014752m.g, Thhalv10014801m.g, Thhalv10014856m.g,
Thhalv10014937m.g, Thhalv10015111m.g, Thhalv10015156m.g, Thhalv10015224m.g, Thhalv10015375m.g, Thhalv10015384m.g, Thhalv10015577m.g, Thhalv10015658m.g, Thhalv10015681m.g, Thhalv10015708m.g, Thhalv10015812m.g, Thhalv10015951m.g, Thhalv10016053m.g, Thhalv10016314m.g, Thhalv10016429m.g, Thhalv10016463m.g, Thhalv10016532m.g, Thhalv10016730m.g, Thhalv10016774m.g, Thhalv10017105m.g, Thhalv10017161m.g, Thhalv10017175m.g, Thhalv10017306m.g, Thhalv10017407m.g, Thhalv10017650m.g,
Thhalv10017795m.g, Thhalv10018132m.g, Thhalv10018165m.g, Thhalv10018260m.g, Thhalv10018411m.g, Thhalv10018743m.g, Thhalv10018866m.g, Thhalv10019019m.g, Thhalv10019052m.g, Thhalv10019345m.g, Thhalv10019426m.g, Thhalv10019445m.g, Thhalv10019495m.g, Thhalv10019648m.g, Thhalv10019825m.g, Thhalv10019862m.g, Thhalv10020035m.g, Thhalv10020036m.g, Thhalv10020129m.g, Thhalv10020306m.g, Thhalv10020485m.g, Thhalv10020508m.g, Thhalv10020604m.g, Thhalv10020680m.g, Thhalv10020894m.g,
Thhalv10020918m.g, Thhalv10020923m.g, Thhalv10021020m.g, Thhalv10021075m.g, Thhalv10021092m.g, Thhalv10021123m.g, Thhalv10021263m.g, Thhalv10021386m.g, Thhalv10021405m.g, Thhalv10021465m.g, Thhalv10021595m.g, Thhalv10021675m.g, Thhalv10021757m.g, Thhalv10022032m.g, Thhalv10022325m.g, Thhalv10022387m.g, Thhalv10022392m.g, Thhalv10022434m.g, Thhalv10022516m.g, Thhalv10022608m.g, Thhalv10022614m.g, Thhalv10022652m.g, Thhalv10022975m.g, Thhalv10023006m.g, Thhalv10023271m.g,
Thhalv10023352m.g, Thhalv10023405m.g, Thhalv10023609m.g, Thhalv10023780m.g, Thhalv10023841m.g, Thhalv10024004m.g, Thhalv10024037m.g, Thhalv10024130m.g, Thhalv10024168m.g, Thhalv10024237m.g, Thhalv10024308m.g, Thhalv10024384m.g, Thhalv10024403m.g, Thhalv10024566m.g, Thhalv10024607m.g, Thhalv10024838m.g, Thhalv10024923m.g, Thhalv10025022m.g, Thhalv10025361m.g, Thhalv10025380m.g, Thhalv10025433m.g, Thhalv10025702m.g, Thhalv10025752m.g, Thhalv10025822m.g, Thhalv10025910m.g,
Thhalv10026038m.g, Thhalv10026170m.g, Thhalv10026459m.g, Thhalv10026476m.g, Thhalv10026634m.g, Thhalv10026864m.g, Thhalv10026962m.g, Thhalv10027047m.g, Thhalv10027091m.g, Thhalv10027168m.g, Thhalv10027245m.g, Thhalv10027263m.g, Thhalv10027489m.g, Thhalv10027560m.g, Thhalv10027739m.g, Thhalv10027742m.g, Thhalv10027855m.g, Thhalv10028014m.g, Thhalv10028083m.g, Thhalv10028436m.g, Thhalv10028522m.g, Thhalv10028557m.g, Thhalv10028697m.g, Thhalv10028744m.g, Thhalv10028768m.g,
Thhalv10028843m.g, Thhalv10028864m.g, Thhalv10028892m.g, Thhalv10029349m.g, Thhalv10029447m.g
